# Neurog3
Organism: Mus musculus (translated from human by orthology)
Evidence: text mining, prediction, high-throughput screens or automatic expansion of pathway diagrams; not curated as such by hand
Identifier: P70661
Protein name: Neurogenin-3

Text-mined or predicted regulation:
1. Pdx1 (Pancreas/duodenum homeobox protein 1) induces transcription of Neurog3 [ExTRI, GEREDB; PMID 15047618, 19487809, 22820919]
2. Myt1 (Myelin transcription factor 1) induces transcription of Neurog3 [GEREDB; PMID 18394599]
3. Transcription factors without a cited paper, each regulates transcription of Neurog3: Ctbp2, Suz12 [ENCODE-proximal]; E2f4, Egr1, Esr1, Gata3, Prdm14, Sox2, Stat1, Tfap2c [PAZAR, DoRothEA confidence D]